Leading Strand Synthesis

Organism: Plasmodium falciparum
Source: Reactome R-PFA-69109

Inferred computationally, by protein orthology, from the curated human pathway; names of forms and residue numbers follow that pathway's proteins.

PMID: 7378348, 2175912, 9191022

Parent pathway: DNA strand elongation
Contains the pathways:
- Polymerase switching

Genes (sub-pathways included) (10): PCNA1, PF14_0366, PF3D7_0218000, PF3D7_0219600, PF3D7_0411900, PF3D7_0910900, PF3D7_1111100, PF3D7_1241700, PF3D7_1463200, PF3D7_1463300